Thiamine diphosphate biosynthesis in Sulfurovum lithotrophicum

Class: Cofactor biosynthesis. Proteins placed by automatic annotation (unreviewed entries).

Sub-pathway: thiamine diphosphate from thiamine phosphate
Step 1 of 1: thiamine-phosphate kinase (EC 2.7.4.16). Genes: thiL (YH65_05805, A0A7U4M184)
  thiamine phosphate + ATP = thiamine diphosphate + ADP [RHEA:15913]

Not placed at a step:
Member: tRNA uracil 4-sulfurtransferase (EC 2.8.1.4). Genes: thiI (YH65_05265, A0A7U4M327)
  [ThiI sulfur-carrier protein]-S-sulfanyl-L-cysteine + a uridine in tRNA + 2 reduced [2Fe-2S]-[ferredoxin] + ATP + H(+) = [ThiI sulfur-carrier protein]-L-cysteine + a 4-thiouridine in tRNA + 2 oxidized [2Fe-2S]-[ferredoxin] + AMP + diphosphate [RHEA:24176]
  [ThiS sulfur-carrier protein]-C-terminal Gly-Gly-AMP + S-sulfanyl-L-cysteinyl-[cysteine desulfurase] + AH2 = [ThiS sulfur-carrier protein]-C-terminal-Gly-aminoethanethioate + L-cysteinyl-[cysteine desulfurase] + A + AMP + 2 H(+) [RHEA:43340]
Member: phosphomethylpyrimidine synthase (EC 4.1.99.17). Genes: thiC (YH65_08520, A0A7U4RR51)
  5-amino-1-(5-phospho-beta-D-ribosyl)imidazole + S-adenosyl-L-methionine = 4-amino-2-methyl-5-(phosphooxymethyl)pyrimidine + CO + 5'-deoxyadenosine + formate + L-methionine + 3 H(+) [RHEA:24840]
Member: thiazole synthase (EC 2.8.1.10). Genes: thiG (YH65_08505, A0A7U4M202)
  [ThiS sulfur-carrier protein]-C-terminal-Gly-aminoethanethioate + 2-iminoacetate + 1-deoxy-D-xylulose 5-phosphate = [ThiS sulfur-carrier protein]-C-terminal Gly-Gly + 2-[(2R,5Z)-2-carboxy-4-methylthiazol-5(2H)-ylidene]ethyl phosphate + 2 H2O + H(+) [RHEA:26297]
Other members. Genes: YH65_08495 (A0A7U4RR57)
